Glycerophospholipid metabolism in Treponema primitia ZAS-2

Class: Membrane lipid metabolism. Proteins placed by automatic annotation (unreviewed entries).

Member: glycerol-3-phosphate dehydrogenase [NAD(P)(+)] (EC 1.1.1.94); glycerol-3-phosphate dehydrogenase (NAD(+)) (EC 1.1.1.8). Genes: gpsA (TREPR_0614, F5YKM8)
  sn-glycerol 3-phosphate + NAD(+) = dihydroxyacetone phosphate + NADH + H(+) [RHEA:11092]
  sn-glycerol 3-phosphate + NADP(+) = dihydroxyacetone phosphate + NADPH + H(+) [RHEA:11096]
